# DNA replication - Mycoplasma yeatsii
KEGG pathway myt03030
Organism: Mycoplasma yeatsii (Prokaryotes > Bacteria > Mycoplasmatota > Mycoplasma)
Derived from the reference map by orthology, which does not show that the pathway is active here.
Class: Genetic Information Processing > Replication and repair

Genes
  dnaE (MYE_03155): DNA polymerase III subunit alpha [K02337; EC 2.7.7.7]
  polC (MYE_00985): DNA polymerase III subunit alpha [K03763; EC 2.7.7.7]
  dnaX (MYE_03905): DNA polymerase III subunit gamma/tau [K02343; EC 2.7.7.7]
  holB (MYE_03890): DNA polymerase III subunit delta' [K02341; EC 2.7.7.7]
  holA (MYE_01295): DNA polymerase III subunit delta [K02340; EC 2.7.7.7]
  dnaN (MYE_00010): DNA polymerase III subunit beta [K02338; EC 2.7.7.7]
  dnaB-1 (MYE_00540): replicative DNA helicase [K02314; EC 5.6.2.3]
  dnaG (MYE_01590): DNA primase [K02316; EC 2.7.7.101]
  ssb-1 (MYE_00270): single-stranded DNA-binding protein [K03111]
  ssb-2 (MYE_00525): single-stranded DNA-binding protein [K03111]
  rnhB (MYE_01860): ribonuclease HII [K03470; EC 3.1.26.4]
  polA (MYE_03150): DNA polymerase I [K02335; EC 2.7.7.7]
  ligA (MYE_00920): NAD-dependent DNA ligase [K01972; EC 6.5.1.2]
